Organism: Homo sapiens
Category: Metabolite Pathway / Drug Action

## Summary
Iloperidone shows high affinity and maximal receptor occupancy for dopamine D2 receptors in the caudate nucleus and putamen of the brains of schizophrenic patients. The improvement in cognition is attributed to iloperidone's high affinity for α adrenergic receptors. Iloperidone also binds with high affinity to serotonin 5-HT2a and dopamine 3 receptors. Iloperidone binds with moderate affinity to dopamine D4, serotonin 5-HT6 and 5-HT7, and norepinephrine NEα1 receptors. Furthermore, iloperidone binds with weak affinity to serotonin 5-HT1A, dopamine D1, and histamine H1 receptors.

## Reactions among these elements
1. L-Tryptophan + Tetrahydrobiopterin + Oxygen => 5-Hydroxy-L-tryptophan + 4a-Hydroxytetrahydrobiopterin; catalyst: Tryptophan 5-hydroxylase 1 (TPH1)
2. 5-Hydroxy-L-tryptophan => Serotonin + Carbon dioxide; catalyst: Aromatic-L-amino-acid decarboxylase (DDC)

## Proteins
5-hydroxytryptamine receptor 2A (HTR2A, P28223); Voltage-dependent P/Q-type calcium channel subunit alpha-1A (CACNA1A, O00555); Voltage-dependent L-type calcium channel subunit beta-1 (CACNB1, Q02641); Voltage-dependent calcium channel subunit alpha-2/delta-2 (CACNA2D2, Q9NY47); Synaptic vesicular amine transporter (SLC18A2, Q05940); Sodium-dependent serotonin transporter (SLC6A4, P31645); Tryptophan 5-hydroxylase 1 (TPH1, P17752); Aromatic-L-amino-acid decarboxylase (DDC, P20711)

## Compounds and other labels in the diagram
4a-Hydroxytetrahydrobiopterin; 5-Hydroxy-L-tryptophan; Calcium; Carbon dioxide; L-Tryptophan; Oxygen; Pyridoxal 5'-phosphate; Serotonin; Sodium; Tetrahydrobiopterin

## References
PMID 29126136, PMID 2377472, PMID 7986090, PMID 15489334, PMID 2590185, PMID 1612608, PMID 1540578, PMID 11176968, PMID 10049321, PMID 8898206, PMID 1385409, PMID 1309651, PMID 7916667, PMID 9880589, PMID 10766861, PMID 10762351, PMID 8095030, PMID 8245983

Pathway: Iloperidone Serotonin antagonist Action Pathway (SMP0126784)